Organism: Cardamine hirsuta
Source: MapMan bin assignment (PLAZA 5.0)

Phosphoglucan phosphatase (1):
CARHR161940

Phosphoglucan phosphatase (1):
CARHR085520

Alpha-amylase-binding scaffold protein (1):
CARHR075440

MapMan bin: Carbohydrate metabolism > starch metabolism > degradation > dephosphorylation
Identifier: 3.2.3.2
Parent bin: Carbohydrate metabolism > starch metabolism > degradation
Child terms with annotated genes: Carbohydrate metabolism > starch metabolism > degradation > dephosphorylation > phosphoglucan phosphatase (SEX4) (1); Carbohydrate metabolism > starch metabolism > degradation > dephosphorylation > phosphoglucan phosphatase (LSF2) (1); Carbohydrate metabolism > starch metabolism > degradation > dephosphorylation > alpha-amylase-binding scaffold protein (LSF1) (1)
